Pathway: Bacterial secretion system - Shewanella psychromarinicola
KEGG pathway spsr03070
Organism: Shewanella psychromarinicola (Prokaryotes > Bacteria > other Gammaproteobacteria > Shewanella)
The steps and any description are KEGG's general ones. This genome's genes are matched to them by orthology.
Class: Environmental Information Processing > Membrane transport

Genes
- EGC80_06530: TolC family protein [K12340]
- tolC (EGC80_08185): outer membrane channel protein TolC [K12340]
- gspD (EGC80_05555): type II secretion system protein GspD [K02453]
- gspC (EGC80_05550): type II secretion system protein GspC [K02452]
- gspF (EGC80_05565): type II secretion system protein GspF [K02455]
- gspG (EGC80_05570): type II secretion system protein GspG [K02456]
- gspH (EGC80_05575): type II secretion system protein GspH [K02457]
- gspI (EGC80_05580): type II secretion system protein GspI [K02458]
- gspJ (EGC80_05585): type II secretion system protein GspJ [K02459]
- EGC80_05590: general secretion pathway protein GspK [K02460]
- gspL (EGC80_05595): type II secretion system protein GspL [K02461]
- EGC80_05600: type II secretion system protein M [K02462]
- gspE (EGC80_05560): type II secretion system protein GspE [K02454; EC 7.4.2.8]
- secD (EGC80_12240): protein translocase subunit SecD [K03072]
- secF (EGC80_12245): protein translocase subunit SecF [K03074]
- secE (EGC80_05735): preprotein translocase subunit SecE [K03073]
- secG (EGC80_21520): preprotein translocase subunit SecG [K03075]
- secY (EGC80_05900): preprotein translocase subunit SecY [K03076]
- yajC (EGC80_12235): preprotein translocase subunit YajC [K03210]
- yidC (EGC80_04935): membrane protein insertase YidC [K03217]
- secA (EGC80_03725): preprotein translocase subunit SecA [K03070; EC 7.4.2.8]
- ftsY (EGC80_03145): signal recognition particle-docking protein FtsY [K03110]
- secB (EGC80_04685): protein-export chaperone SecB [K03071]
- EGC80_10330: signal recognition particle protein [K03106; EC 3.6.5.4]
- tatA (EGC80_01995): twin-arginine translocase TatA/TatE family subunit [K03116]
- tatB (EGC80_02000): Sec-independent protein translocase subunit TatB [K03117]
- tatC (EGC80_02005): twin-arginine translocase subunit TatC [K03118]
